Polyketide sugar unit biosynthesis - Fibrella sp. ES10-3-2-2
KEGG pathway fib00523
Organism: Fibrella sp. ES10-3-2-2 (Prokaryotes > Bacteria > Bacteroidota > Fibrella)
Derived from the reference map by orthology, which does not show that the pathway is active here.
Class: Metabolism > Metabolism of terpenoids and polyketides

dTDP-L-Rha biosynthesis, Glc-1P => dTDP-L-Rha (module M00793, complete in this genome):
(1) D-Glucose 1-phosphate => dTDP-glucose. dTTP + D-Glucose 1-phosphate <=> Diphosphate + dTDP-glucose (R02328, EC 2.7.7.24). Catalysed by glucose-1-phosphate thymidylyltransferase: A6C57_01365.
(2) dTDP-glucose => dTDP-4-oxo-6-deoxy-D-glucose. dTDP-glucose <=> dTDP-4-oxo-6-deoxy-D-glucose + H2O (R06513, EC 4.2.1.46). Catalysed by dTDP-glucose 4,6-dehydratase: A6C57_01370, A6C57_13515.
(3) dTDP-4-oxo-6-deoxy-D-glucose <=> dTDP-4-dehydro-beta-L-rhamnose (R06514, EC 5.1.3.13). Catalysed by dTDP-4-dehydrorhamnose 3,5-epimerase: A6C57_05510, A6C57_08710.
(4) dTDP-4-dehydro-beta-L-rhamnose => dTDP-L-rhamnose. dTDP-L-rhamnose + NADP+ <=> dTDP-4-dehydro-beta-L-rhamnose + NADPH + H+ (R02777, EC 1.1.1.133). Catalysed by dTDP-4-dehydrorhamnose reductase: A6C57_20935.

Modules complete in this genome:
* dTDP-L-Rha biosynthesis, Glc-1P => dTDP-L-Rha (M00793)
